Protein modification > lipidation > Cys-linked prenylation > type-I protein prenyltransferase heterodimer > subunit beta
Calamus simplicifolius, MapMan bin assignment (PLAZA 5.0)

Identifier: 18.3.2.1.2
Parent bin: Protein modification > lipidation > Cys-linked prenylation > type-I protein prenyltransferase heterodimer

Genes assigned to this bin (2):
- CALSI_Maker00015586
- CALSI_Maker00034418
